One subsystem of EMBL GEMs Thermus thermophilus HB8, a genome-scale metabolic model of Thermus thermophilus HB8: 9 reactions and 12 genes.
The model file names no subsystems; reactions are grouped by the subsystem or pathway that their identifiers have in BiGG, VMH, KEGG or MetaCyc, so a group may be only a fragment of its pathway.

- 1-(5-Phosphoribosyl)-5-[(5-phosphoribosylamino)methylideneamino]imidazole-4-carboxamide <-> 5-[(5-phospho-1-deoxyribulos-1-ylamino)methylideneamino]-1-(5-phosphoribosyl)imidazole-4-carboxamide in the cytosol. 1-(5-phosphoribosyl)-5-[(5-phosphoribosylamino)methylideneamino)imidazole-4-carboxamide isomerase (EC 5.3.1.16), encoded by YP_144431.1.
- L-Glutamine + 5-[(5-phospho-1-deoxyribulos-1-ylamino)methylideneamino]-1-(5-phosphoribosyl)imidazole-4-carboxamide -> 5-Amino-1-(5-Phospho-D-ribosyl)imidazole-4-carboxamide + D-erythro-1-(Imidazol-4-yl)glycerol 3-phosphate + L-Glutamate + H+ in the cytosol. Imidazole-glycerol-3-phosphate synthase (EC 4.1.3.-), encoded by YP_144710.1 or (YP_143696.1 and YP_144710.1).
- D-erythro-1-(Imidazol-4-yl)glycerol 3-phosphate -> H2O + 3-(Imidazol-4-yl)-2-oxopropyl phosphate in the cytosol. Imidazoleglycerol-phosphate dehydratase (EC 4.2.1.19), encoded by YP_143695.1.
- L-Glutamate + 3-(Imidazol-4-yl)-2-oxopropyl phosphate -> 2-Oxoglutarate + L-Histidinol phosphate in the cytosol. Histidinol-phosphate transaminase (EC 2.6.1.9), encoded by YP_143694.1.
- H2O + L-Histidinol phosphate -> L-Histidinol + Phosphate in the cytosol. Histidinol-phosphatase (EC 3.1.3.15), encoded by YP_143343.1 or YP_143597.1.
- H2O + L-Histidinol + 2 NAD+ -> 3 H+ + L-Histidine + 2 NADH in the cytosol. Histidinol dehydrogenase (EC 1.1.1.23), encoded by YP_143988.1.
- ATP + Alpha-D-Ribose 5-phosphate <-> AMP + H+ + 5-Phospho-alpha-D-ribose 1-diphosphate in the cytosol. Phosphoribosylpyrophosphate synthetase (EC 2.7.6.1), encoded by YP_144815.1 or YP_144903.1.
- ATP + 5-Phospho-alpha-D-ribose 1-diphosphate -> Diphosphate + 1-(5-Phosphoribosyl)-ATP in the cytosol. ATP phosphoribosyltransferase (EC 2.4.2.17), encoded by YP_143394.1.
- H2O + 1-(5-Phosphoribosyl)-ATP -> H+ + Diphosphate + 1-(5-Phosphoribosyl)-AMP in the cytosol. Phosphoribosyl-ATP pyrophosphatase (EC 3.6.1.31), encoded by YP_144711.1.

Subsystem: Histidine metabolism